# Cell wall organisation > callose > callose synthase

Organism: Pisum sativum
Source: MapMan bin assignment (PLAZA 5.0)

Genes assigned to this bin (12):
Psat0s2083g0320, Psat0s2365g0120, Psat0s3450g0080, Psat1g009120, Psat1g205200, Psat5g062520, Psat5g141400, Psat5g188080, Psat5g272280, Psat6g240560, Psat6g241680, Psat7g046280

Identifier: 21.7.1
Parent bin: Cell wall organisation > callose
